Phosphatidylethanolamine biosynthesis in Aquirufa nivalisilvae

Class: Phospholipid metabolism. Proteins placed by automatic annotation (unreviewed entries).

Sub-pathway: phosphatidylethanolamine from CDP-diacylglycerol
Step 2 of 2: phosphatidylserine decarboxylase (EC 4.1.1.65). Genes: pisD (HME7025_00447, A0A2S2DSP9)
  a 1,2-diacyl-sn-glycero-3-phospho-L-serine + H(+) = a 1,2-diacyl-sn-glycero-3-phosphoethanolamine + CO2 [RHEA:20828]
